palmitate biosynthesis II (bacteria and plants)

Organism: Micromonas pusilla CCMP1545
Source: MpusillaCyc enzyme list, placed on PMN pathways by enzyme name (computationally predicted pathway/genome database)

Steps:
1. an acetoacetyl-[acp] + NADPH + H+ => a (3R)-3-hydroxybutanoyl-[acp] + NADP+ (EC 1.1.1.100; RXN-9514)
   no enzyme is linked to this step in the database
2. a (3R)-3-hydroxybutanoyl-[acp] => H2O + a (2E)-but-2-enoyl-[acp] (EC 4.2.1.59; 4.2.1.58-RXN)
   no enzyme is linked to this step in the database
3. a (2E)-but-2-enoyl-[acp] + NADH + H+ => a butanoyl-[acp] + NAD+ (EC 1.3.1.9; RXN-9657)
   no enzyme is linked to this step in the database
4. a butanoyl-[acp] + a malonyl-[acp] + H+ => a 3-oxohexanoyl-[acp] + CO2 + a soluble [acyl-carrier protein] (EC 2.3.1.179, 2.3.1.41; RXN-9516)
   no enzyme is linked to this step in the database
5. a 3-oxohexanoyl-[acp] + NADPH + H+ => a (3R)-3-hydroxyhexanoyl-[acp] + NADP+ (EC 1.1.1.100; RXN-9518)
   no enzyme is linked to this step in the database
6. a (3R)-3-hydroxyhexanoyl-[acp] => a (2E)-hex-2-enoyl-[acp] + H2O (EC 4.2.1.59; RXN-9520)
   no enzyme is linked to this step in the database
7. a (2E)-hex-2-enoyl-[acp] + NADH + H+ => a hexanoyl-[acp] + NAD+ (EC 1.3.1.9; RXN-9658)
   no enzyme is linked to this step in the database
8. a hexanoyl-[acp] + a malonyl-[acp] + H+ => a 3-oxooctanoyl-[acp] + CO2 + a soluble [acyl-carrier protein] (EC 2.3.1.179, 2.3.1.41; RXN-9523)
   no enzyme is linked to this step in the database
9. a 3-oxooctanoyl-[acp] + NADPH + H+ => a (3R)-3-hydroxyoctanoyl-[acp] + NADP+ (EC 1.1.1.100; RXN-9524)
   no enzyme is linked to this step in the database
10. a (3R)-3-hydroxyoctanoyl-[acp] => a (2E)-oct-2-enoyl-[acp] + H2O (EC 4.2.1.59; 4.2.1.59-RXN)
   no enzyme is linked to this step in the database
11. a (2E)-oct-2-enoyl-[acp] + NADH + H+ => an octanoyl-[acp] + NAD+ (EC 1.3.1.9; RXN-9659)
   no enzyme is linked to this step in the database
12. an octanoyl-[acp] + a malonyl-[acp] + H+ => a 3-oxodecanoyl-[acp] + CO2 + a soluble [acyl-carrier protein] (EC 2.3.1.179, 2.3.1.41; RXN-9527)
   no enzyme is linked to this step in the database
13. a 3-oxodecanoyl-[acp] + NADPH + H+ => a (3R)-3-hydroxydecanoyl-[acp] + NADP+ (EC 1.1.1.100; RXN-9528)
   no enzyme is linked to this step in the database
14. a (3R)-3-hydroxydecanoyl-[acp] => a (2E)-dec-2-enoyl-[acp] + H2O (EC 4.2.1.59; RXN-9655)
   no enzyme is linked to this step in the database
15. a (2E)-dec-2-enoyl-[acp] + NADH + H+ => a decanoyl-[acp] + NAD+ (EC 1.3.1.9; RXN-9660)
   no enzyme is linked to this step in the database
16. a decanoyl-[acp] + a malonyl-[acp] + H+ => a 3-oxododecanoyl-[acp] + CO2 + a soluble [acyl-carrier protein] (EC 2.3.1.179, 2.3.1.41; RXN-9531)
   no enzyme is linked to this step in the database
17. a 3-oxododecanoyl-[acp] + NADPH + H+ => a (3R)-3-hydroxydodecanoyl-[acp] + NADP+ (EC 1.1.1.100; RXN-9532)
   no enzyme is linked to this step in the database
18. a (3R)-3-hydroxydodecanoyl-[acp] => a (2E)-dodec-2-enoyl-[acp] + H2O (EC 4.2.1.59; RXN-9533)
   no enzyme is linked to this step in the database
19. a (2E)-dodec-2-enoyl-[acp] + NADH + H+ => a dodecanoyl-[acp] + NAD+ (EC 1.3.1.9; RXN-9661)
   no enzyme is linked to this step in the database
20. a dodecanoyl-[acp] + a malonyl-[acp] + H+ => a 3-oxotetradecanoyl-[acp] + CO2 + a soluble [acyl-carrier protein] (EC 2.3.1.41, 2.3.1.179; RXN-9535)
   no enzyme is linked to this step in the database
21. a 3-oxotetradecanoyl-[acp] + NADPH + H+ => a (3R)-3-hydroxytetradecanoyl-[acp] + NADP+ (EC 1.1.1.100; RXN-9536)
   no enzyme is linked to this step in the database
22. a (3R)-3-hydroxytetradecanoyl-[acp] => a (2E)-tetradec-2-enoyl-[acp] + H2O (EC 4.2.1.59; RXN-9537)
   no enzyme is linked to this step in the database
23. a (2E)-tetradec-2-enoyl-[acp] + NADH + H+ => a myristoyl-[acp] + NAD+ (EC 1.3.1.9; RXN-9662)
   no enzyme is linked to this step in the database
24. a myristoyl-[acp] + a malonyl-[acp] + H+ => a 3-oxohexadecanoyl-[acp] + CO2 + a soluble [acyl-carrier protein] (EC 2.3.1.179, 2.3.1.41; RXN-9539)
   no enzyme is linked to this step in the database
25. a 3-oxohexadecanoyl-[acp] + NADPH + H+ => a (3R)-3-hydroxyhexadecanoyl-[acp] + NADP+ (EC 1.1.1.100; RXN-9540)
   no enzyme is linked to this step in the database
26. a (3R)-3-hydroxyhexadecanoyl-[acp] => H2O + a (2E)-hexadec-2-enoyl-[acp] (EC 4.2.1.59; 4.2.1.61-RXN)
   no enzyme is linked to this step in the database
27. a (2E)-hexadec-2-enoyl-[acp] + NADH + H+ => a palmitoyl-[acp] + NAD+ (EC 1.3.1.9; RXN-9663)
   no enzyme is linked to this step in the database
28. a palmitoyl-[acp] + H2O => palmitate + a soluble [acyl-carrier protein] + H+ (EC 3.1.2.14; RXN-9549)
   no enzyme is linked to this step in the database
29. palmitate + coenzyme A + ATP => palmitoyl-CoA + diphosphate + AMP (EC 6.2.1.3; RXN-9623)
   enzyme: palmitate-CoA ligase, encoded by MICPUC2.PG.C_10263
30. a dodecanoyl-[acp] + H2O => a soluble [acyl-carrier protein] + laurate + H+ (EC 3.1.2.21; 3.1.2.21-RXN)
   no enzyme is linked to this step in the database
   follows step 19
31. laurate + coenzyme A + ATP => lauroyl-CoA + diphosphate + AMP (EC 6.2.1.2, 6.2.1.3; RXN-16393)
   no enzyme is linked to this step in the database

Genes (1): MICPUC2.PG.C_10263

Identifier: PWY-5971
Synonyms: palmitate biosynthesis II (bacteria and plant cytoplasm)
Pathway class: Palmitate Biosynthesis
Part of: superpathway of fatty acid biosynthesis II (plant)
Linked pathways: an acetoacetyl-[acp] -> fatty acid biosynthesis initiation I; an octanoyl-[acp] -> lipoate biosynthesis and incorporation I; a (2E)-dec-2-enoyl-[acp] -> (5Z)-dodecenoate biosynthesis I; a (3R)-3-hydroxytetradecanoyl-[acp] -> lipid IVA biosynthesis
Evidence in the reference record: experimental

Summary (from the reference record of this pathway):
Palmitate is one of the most common saturated fatty acids found in animals and plants. It was discovered by Edmond Frémy in 1840 in saponified palm oil, of which it is a major component, and was named "palmitique". Palmitate is synthesized by stepwise condensation of C2 units to a growing acyl chain. Each elongation cycle results in the addition of two carbons to the acyl chain, and consists of four separate reactions. The first step is the condensation of a C2 unit with the nascent [acp]-bound acyl, forming a beta-ketoacyl-[acp] and CO2. This step is followed by reduction to a (3R)-3-hydroxyacyl-[acp], dehydration to a trans-delta2-enoyl-acyl-[acp], and a final reduction to form the elongated fatty acid-[acp]. This chain of event repeats itself several times, until the final product, palmitoyl-[acp], is formed. In plants, condensing enzyme KASI catalyzes the elongation cycle from C4 to C16 carbon length, and uses malonyl-ACP as the donor of C2 units. On the other hand, animals and lower eukaryotes such as yeast use malonyl-CoA as the C2 donor. Palmitoyl-[acp] is further extended to stearoyl-[acp] (see stearate biosynthesis II (bacteria and plants)) by condensing enzyme KASII. Additional specific condensing enzymes are required for further chain elongation to synthesize very long chain fatty acids (see very long chain fatty acid biosynthesis I).
